# Circadian entrainment - Ovis canadensis (bighorn sheep)
KEGG pathway ocan04713
Organism: Ovis canadensis (bighorn sheep) (Eukaryotes > Animals > Mammals > Artiodactyla)
Genes are placed on KEGG's reference pathway by orthology. The organism may not use every step.
Only part of this genome's gene assignments is listed here.
Class: Organismal Systems > Environmental adaptation

Interactions and regulation (reference wiring, genes placed by orthology)
* ITPR1 is linked to NOS1 and CALML6 group (CALML6, CALM3, CALM2, CALML4, CALM1, 138417866 [CALM], 138930981 [CALM]) via Calcium cation.
* CALML6 group activates CAMK2G/CAMK2B/CAMK2D.
* CAMK2G/CAMK2B/CAMK2D activates NOS1 by phosphorylation.
* CAMK2G/CAMK2B/CAMK2D indirectly activates MAPK1/MAPK3.
* NOS1 is linked to MAPK1/MAPK3 via Nitric oxide.
* RYR1/RYR2/RYR3 is linked to NOS1 and CALML6 group via Calcium cation.
* GNAI2 group (GNAI2, GNAI3, GNAI1, GNB1, GNB2, GNB5, GNG5, GNG7, GNG10, GNG11, GNG14, GNG12, 138415196 [GNG5], 138432811 [GNG10]) indirectly activates MAPK1/MAPK3.
* L-Glutamate is linked to GRIA2/GRIA3/GRIA4 and GRIN2A/GRIN2C/GRIN2D (relation type not given).
* GRIN2A/GRIN2C/GRIN2D is linked to NOS1 and CALML6 group via Calcium cation.
* GRIN2A/GRIN2C/GRIN2D indirectly activates CACNA1G.
* CACNA1G is linked to NOS1 and CALML6 group via Calcium cation.
* GRIA2/GRIA3/GRIA4 indirectly activates GRIN2A/GRIN2C/GRIN2D.
* GRIN2A/GRIN2C/GRIN2D indirectly activates CACNA1C/CACNA1D.
* CACNA1C/CACNA1D is linked to CALML6 group and NOS1 via Calcium cation.
* NOS1 is linked to GUCY1A2 group (GUCY1A2, GUCY1A1, GUCY1B1, 138446500 [GUCY1B]) via Nitric oxide.
* GUCY1A2 group is linked to PRKG1/PRKG2 via 3',5'-Cyclic GMP.
* PRKG1/PRKG2 indirectly activates CREB1.
* CREB1 induces expression of FOS.
* GNAS group (GNAS, GNB1, GNB2, GNB5, GNG5, GNG7, GNG10, GNG11, GNG14, GNG12, 138417600 [GNAS], 138415196 [GNG5], 138432811 [GNG10]) activates ADCY1 group (ADCY1, ADCY2, ADCY3, ADCY4, ADCY5, ADCY6, ADCY7, ADCY8, ADCY9).
* ADCY1 group is linked to PRKACA/PRKACB via 3',5'-Cyclic AMP.
* PRKACA/PRKACB activates CREB1 by phosphorylation.
* Melatonin is linked to MTNR1B and MTNR1A (relation type not given).
* MTNR1B activates GNAI2 group and GNAQ group (GNAQ, GNB1, GNB2, GNB5, GNG5, GNG7, GNG10, GNG11, GNG14, GNG12, 138415196 [GNG5], 138432811 [GNG10]).
* GNAI2 group inhibits ADCY1 group.
* GNAQ group activates PLCB1 group (PLCB1, PLCB4, PLCB3, PLCB2).
* PLCB1 group is linked to PRKCA/PRKCB/PRKCG via Diacylglycerol.
* MTNR1A activates GNAI2 group.
* GNAI2 group activates KCNJ3/KCNJ9/KCNJ5.
* GNAS/138417600 [GNAS] activates ADCY1 group.
* GNAS/138417600 [GNAS] dissociates from GNB1 group (GNB1, GNB2, GNB5, GNG5, GNG7, GNG10, GNG11, GNG14, GNG12, 138415196 [GNG5], 138432811 [GNG10]).
* GNB1 group indirectly activates MAPK1/MAPK3.

Genes
* CALML6 (138415838): calmodulin [K02183]
* 138417866: calmodulin [K02183]
* CALM3 (138418203): calmodulin [K02183]
* CALM2 (138436962): calmodulin [K02183]
* CALML4 (138443328): calmodulin [K02183]
* CALM1 (138443945): calmodulin [K02183]
* 138930981: calmodulin [K02183]
* PRKCA (138414601): classical protein kinase C alpha type [K02677; EC 2.7.11.13]
* MTNR1A (138431091): melatonin receptor type 1A [K04285]
* MTNR1B (138427159): melatonin receptor type 1B [K04286]
* PRKACA (138440826): protein kinase A [K04345; EC 2.7.11.11]
* PRKACB (138443585): protein kinase A [K04345; EC 2.7.11.11]
* GNG14 (138440881): guanine nucleotide-binding protein G(I)/G(S)/G(O) subunit gamma-12 [K04347]
* GNG12 (138442650): guanine nucleotide-binding protein G(I)/G(S)/G(O) subunit gamma-12 [K04347]
* MAPK1 (138422868): mitogen-activated protein kinase 1/3 [K04371; EC 2.7.11.24]
* MAPK3 (138428981): mitogen-activated protein kinase 1/3 [K04371; EC 2.7.11.24]
* FOS (138443198): proto-oncogene protein c-fos [K04379]
* CAMK2G (138430163): calcium/calmodulin-dependent protein kinase (CaM kinase) II [K04515; EC 2.7.11.17]
* CAMK2B (138438885): calcium/calmodulin-dependent protein kinase (CaM kinase) II [K04515; EC 2.7.11.17]
* CAMK2D (138442297): calcium/calmodulin-dependent protein kinase (CaM kinase) II [K04515; EC 2.7.11.17]
* GNB1 (138416534): guanine nucleotide-binding protein G(I)/G(S)/G(T) subunit beta-1 [K04536]
* GNB2 (138429017): guanine nucleotide-binding protein G(I)/G(S)/G(T) subunit beta-2 [K04537]
* GNB5 (138443678): guanine nucleotide-binding protein subunit beta-5 [K04539]
* 138415196: guanine nucleotide-binding protein G(I)/G(S)/G(O) subunit gamma-5 [K04542]
* GNG5 (138443653): guanine nucleotide-binding protein G(I)/G(S)/G(O) subunit gamma-5 [K04542]
* GNG7 (138441107): guanine nucleotide-binding protein G(I)/G(S)/G(O) subunit gamma-7 [K04543]
* 138432811: guanine nucleotide-binding protein G(I)/G(S)/G(O) subunit gamma-10 [K04545]
* GNG10 (138433215): guanine nucleotide-binding protein G(I)/G(S)/G(O) subunit gamma-10 [K04545]
* GNG11 (138438761): guanine nucleotide-binding protein G(I)/G(S)/G(O) subunit gamma-11 [K04546]
* GNAI2 (138424379): guanine nucleotide-binding protein G(i) subunit alpha [K04630]
* GNAI3 (138432154): guanine nucleotide-binding protein G(i) subunit alpha [K04630]
* GNAI1 (138439242): guanine nucleotide-binding protein G(i) subunit alpha [K04630]
* GNAS (138417599): guanine nucleotide-binding protein G(s) subunit alpha [K04632]
* 138417600: guanine nucleotide-binding protein G(s) subunit alpha [K04632]
* GNAQ (138433510): guanine nucleotide-binding protein G(q) subunit alpha [K04634]
* CACNA1C (138437899): voltage-dependent calcium channel L type alpha-1C [K04850]
* CACNA1D (138424507): voltage-dependent calcium channel L type alpha-1D [K04851]
* CACNA1G (138415050): voltage-dependent calcium channel T type alpha-1G [K04854]
* ITPR1 (138424611): inositol 1,4,5-triphosphate receptor type 1 [K04958]
* RYR1 (138418835): ryanodine receptor 1 [K04961]
* RYR2 (138430002): ryanodine receptor 2 [K04962]
* RYR3 (138443477): ryanodine receptor 3 [K04963]
* KCNJ3 (138432808): potassium inwardly-rectifying channel subfamily J member 3 [K04997]
* KCNJ5 (138426434): potassium inwardly-rectifying channel subfamily J member 5 [K04999]
* KCNJ9 (138416428): potassium inwardly-rectifying channel subfamily J member 9 [K05002]
* GRIA2 (138422547): glutamate receptor 2 [K05198]
* GRIA3 (138930473): glutamate receptor 3 [K05199]
* GRIA4 (138421063): glutamate receptor 4 [K05200]
* GRIN2A (138428704): glutamate receptor ionotropic, NMDA 2A [K05209]
* GRIN2C (138415400): glutamate receptor ionotropic, NMDA 2C [K05211]
* GRIN2D (138419019): glutamate receptor ionotropic, NMDA 2D [K05212]
* ADCYAP1 (138428335): pituitary adenylate cyclase-activating polypeptide [K05262]
* PLCB1 (138416905): phosphatidylinositol phospholipase C, beta [K05858; EC 3.1.4.11]
* PLCB4 (138416907): phosphatidylinositol phospholipase C, beta [K05858; EC 3.1.4.11]
* PLCB3 (138426985): phosphatidylinositol phospholipase C, beta [K05858; EC 3.1.4.11]
* PLCB2 (138443504): phosphatidylinositol phospholipase C, beta [K05858; EC 3.1.4.11]
* CREB1 (138434151): cyclic AMP-responsive element-binding protein 1 [K05870]
* PRKG1 (138427831): cGMP-dependent protein kinase 1 [K07376; EC 2.7.11.12]
* ADCY1 (138438866): adenylate cyclase 1 [K08041; EC 4.6.1.1]
* ADCY2 (138421786): adenylate cyclase 2 [K08042; EC 4.6.1.1]
* ADCY3 (138436714): adenylate cyclase 3 [K08043; EC 4.6.1.1]
* ADCY4 (138443374): adenylate cyclase 4 [K08044; EC 4.6.1.1]
* ADCY5 (138421320): adenylate cyclase 5 [K08045; EC 4.6.1.1]
* ADCY6 (138435803): adenylate cyclase 6 [K08046; EC 4.6.1.1]
* ADCY7 (138418442): adenylate cyclase 7 [K08047; EC 4.6.1.1]
* ADCY8 (138446174): adenylate cyclase 8 [K08048; EC 4.6.1.1]
* ADCY9 (138429305): adenylate cyclase 9 [K08049; EC 4.6.1.1]
* GUCY1A2 (138421111): guanylate cyclase soluble subunit alpha [K12318; EC 4.6.1.2]
* GUCY1A1 (138422429): guanylate cyclase soluble subunit alpha [K12318; EC 4.6.1.2]
* GUCY1B1 (138422428): guanylate cyclase soluble subunit beta [K12319; EC 4.6.1.2]
* 138446500: guanylate cyclase soluble subunit beta [K12319; EC 4.6.1.2]
* NOS1 (138422122): nitric-oxide synthase, brain [K13240; EC 1.14.13.39]
* PRKG2 (138442180): cGMP-dependent protein kinase 2 [K19477; EC 2.7.11.12]
* PRKCB (138429162): classical protein kinase C beta type [K19662; EC 2.7.11.13]
* PRKCG (138418278): classical protein kinase C gamma type [K19663; EC 2.7.11.13]
